A KEGG organism pathway
Organism: Bifidobacterium eulemuris (Prokaryotes > Bacteria > Actinomycetota > Bifidobacterium)
Derived from the reference map by orthology, which does not show that the pathway is active here.

[Reactions]
* Succinate + Quinone => Fumarate + Hydroquinone. Quinone + Succinate <=> Hydroquinone + Fumarate (R02164, EC 1.3.5.1). Catalysed by succinate dehydrogenase flavoprotein subunit: BE0216_00680; succinate dehydrogenase iron-sulfur subunit: BE0216_00675.

[Other genes on the map]
* BE0216_06255: RNA degradosome polyphosphate kinase [K00937; EC 2.7.4.1]
* BE0216_05990: inorganic diphosphatase [K01507; EC 3.6.1.1]
* atpB (BE0216_05955): F-type H+-transporting ATPase subunit a [K02108]
* atpE (BE0216_05950): F-type H+-transporting ATPase subunit c [K02110]
* BE0216_05935: F0F1 ATP synthase subunit alpha [K02111; EC 7.1.2.2, 7.2.2.1]
* BE0216_05925: F0F1 ATP synthase subunit beta [K02112; EC 7.1.2.2, 7.2.2.1]

Name of this pathway: Oxidative phosphorylation - Bifidobacterium eulemuris
KEGG pathway beu00190
Class: Metabolism > Energy metabolism

[Modules complete in this genome]
* F-type ATPase, prokaryotes and chloroplasts (M00157)
